Pathway: Arginine and proline metabolism - Pan troglodytes (chimpanzee)
KEGG pathway ptr00330
Organism: Pan troglodytes (chimpanzee) (Eukaryotes > Animals > Mammals > Primates)
Derived from the reference map by orthology, which does not show that the pathway is active here.
Class: Metabolism > Amino acid metabolism

[Proline metabolism (module M00972, complete in this genome)]
1) L-Ornithine <=> L-Glutamate 5-semialdehyde. L-Ornithine + 2-Oxoglutarate <=> L-Glutamate 5-semialdehyde + L-Glutamate (R00667, EC 2.6.1.13). Catalysed by ornithine--oxo-acid transaminase: OAT (450803).
2) L-Glutamate 5-semialdehyde <=> (S)-1-Pyrroline-5-carboxylate. L-Glutamate 5-semialdehyde <=> (S)-1-Pyrroline-5-carboxylate + H2O (R03314). Non-enzymatic.
3) (S)-1-Pyrroline-5-carboxylate <=> L-Proline. L-Proline + NAD+ <=> (S)-1-Pyrroline-5-carboxylate + NADH + H+ (R01248, EC 1.5.1.2). Catalysed by pyrroline-5-carboxylate reductase: PYCR3 (472886), PYCR1 (454977), PYCR2 (457779). Alternatively: L-Proline + NADP+ <=> (S)-1-Pyrroline-5-carboxylate + NADPH + H+ (R01251, EC 1.5.1.2). Catalysed by pyrroline-5-carboxylate reductase: PYCR3, PYCR1, PYCR2.
4) L-Proline => (S)-1-Pyrroline-5-carboxylate. L-Proline + Quinone <=> (S)-1-Pyrroline-5-carboxylate + Hydroquinone (R01253, EC 1.5.5.2). Catalysed by proline dehydrogenase: PRODH (107970355).

[Creatine pathway (module M00047, complete in this genome)]
1) L-Arginine <=> Guanidinoacetate. L-Arginine + Glycine <=> L-Ornithine + Guanidinoacetate (R00565, EC 2.1.4.1). Catalysed by glycine amidinotransferase: GATM (453401).
2) Guanidinoacetate => Creatine. S-Adenosyl-L-methionine + Guanidinoacetate <=> S-Adenosyl-L-homocysteine + Creatine (R01883, EC 2.1.1.2). Catalysed by guanidinoacetate N-methyltransferase: GAMT (749982).
3) Creatine => Phosphocreatine. ATP + Creatine <=> ADP + Phosphocreatine (R01881, EC 2.7.3.2). Catalysed by creatine kinase: CKMT2 (461770), CKB (453185), CKM (744935), 100608872, 742521, 453384.
4) Phosphocreatine => Creatinine. Phosphocreatine <=> Creatinine + Orthophosphate (R07420). Non-enzymatic.

[Proline biosynthesis, glutamate => proline (module M00015, complete in this genome)]
1) L-Glutamate => L-Glutamyl 5-phosphate. ATP + L-Glutamate <=> ADP + L-Glutamyl 5-phosphate (R00239, EC 2.7.2.11). Catalysed by delta-1-pyrroline-5-carboxylate synthetase: ALDH18A1 (450629).
2) L-Glutamyl 5-phosphate => L-Glutamate 5-semialdehyde. L-Glutamate 5-semialdehyde + Orthophosphate + NADP+ <=> L-Glutamyl 5-phosphate + NADPH + H+ (R03313, EC 1.2.1.41). Catalysed by delta-1-pyrroline-5-carboxylate synthetase: ALDH18A1.
3) L-Glutamate 5-semialdehyde <=> (S)-1-Pyrroline-5-carboxylate. L-Glutamate 5-semialdehyde <=> (S)-1-Pyrroline-5-carboxylate + H2O (R03314). Non-enzymatic.
4) (S)-1-Pyrroline-5-carboxylate <=> L-Proline. Reaction R01251 (PYCR3, PYCR1, PYCR2), as in step 3 of module M00972.

[Polyamine biosynthesis, arginine => ornithine => putrescine (module M00134, complete in this genome)]
1) L-Arginine => L-Ornithine. L-Arginine + H2O <=> L-Ornithine + Urea (R00551, EC 3.5.3.1). Catalysed by arginase: ARG2 (452985), ARG1 (462999).
2) L-Ornithine => Putrescine. L-Ornithine <=> Putrescine + CO2 (R00670, EC 4.1.1.17). Catalysed by ornithine decarboxylase: ODC1 (459027).

[GABA biosynthesis, eukaryotes, putrescine => GABA (module M00135, complete in this genome)]
1) Putrescine => N-Acetylputrescine. Reaction R01156. No gene is listed for this step.
2) N-Acetylputrescine => N4-Acetylaminobutanal. N-Acetylputrescine + H2O + Oxygen <=> N4-Acetylaminobutanal + Ammonia + Hydrogen peroxide (R04025, EC 1.4.3.4). Catalysed by monoamine oxidase: MAOB (465588), MAOA (743285).
3) N4-Acetylaminobutanal => 4-Acetamidobutanoate. N4-Acetylaminobutanal + NAD+ + H2O <=> 4-Acetamidobutanoate + NADH + H+ (R05050, EC 1.2.1.3). Catalysed by aldehyde dehydrogenase (NAD+): ALDH1B1 (464931), ALDH3A2 (454505), ALDH2 (107967644); aldehyde dehydrogenase family 9 member A1: ALDH9A1 (457478); aldehyde dehydrogenase family 7 member A1: ALDH7A1 (462033).
4) 4-Acetamidobutanoate => 4-Aminobutanoate. Reaction R01987. No gene is listed for this step.

[Polyamine biosynthesis, arginine => agmatine => putrescine => spermidine (module M00133, partly present)]
1) L-Arginine => Agmatine. L-Arginine <=> Agmatine + CO2 (R00566, EC 4.1.1.19). Catalysed by arginine decarboxylase: AZIN2 (469170).
2) Agmatine => Putrescine. Agmatine + H2O <=> Putrescine + Urea (R01157, EC 3.5.3.11). Catalysed by agmatinase: AGMAT (469130).
3) New starting compound: S-Adenosyl-L-methionine => S-Adenosylmethioninamine. S-Adenosyl-L-methionine + H+ <=> S-Adenosylmethioninamine + CO2 (R00178, EC 4.1.1.50). Catalysed by S-adenosylmethionine decarboxylase: AMD1 (472092).
4) S-Adenosylmethioninamine + Putrescine => Spermidine. S-Adenosylmethioninamine + Putrescine <=> 5'-Methylthioadenosine + Spermidine (R01920, EC 2.5.1.16). Catalysed by spermidine synthase: SRM (107974880).

[Further reactions]
* L-Glutamate 5-semialdehyde => L-Glutamate. L-Glutamate 5-semialdehyde + NADP+ + H2O <=> L-Glutamate + NADPH + H+ (R13148, EC 1.2.1.88). Catalysed by 1-pyrroline-5-carboxylate dehydrogenase: ALDH4A1 (456575).
* L-Arginine => N(omega)-Hydroxyarginine. L-Arginine + Oxygen + NADPH + H+ <=> N(omega)-Hydroxyarginine + NADP+ + H2O (R00558, EC 1.14.13.39). Catalysed by nitric-oxide synthase, brain: NOS1 (467139); nitric-oxide synthase, inducible: NOS2 (455026); nitric-oxide synthase, endothelial: NOS3 (463893).
* N(omega)-Hydroxyarginine => Nitric oxide. NADPH + 2 N(omega)-Hydroxyarginine + 2 Oxygen + H+ <=> NADP+ + 2 Nitric oxide + 2 L-Citrulline + 2 H2O (R00111, EC 1.14.13.39). Catalysed by nitric-oxide synthase, brain: NOS1; nitric-oxide synthase, inducible: NOS2; nitric-oxide synthase, endothelial: NOS3.
* 4-Guanidinobutanoate <=> 4-Aminobutanoate. 4-Guanidinobutanoate + H2O <=> 4-Aminobutanoate + Urea (R01990, EC 3.5.3.7). Catalysed by taurocyamine/4-guanidinobutanoate/3-guanidinopropanoate hydrolase: AGMAT.
* 4-Aminobutanoate => 4-Guanidinobutanoate. L-Arginine + 4-Aminobutanoate <=> L-Ornithine + 4-Guanidinobutanoate (R01989, EC 2.1.4.1). Catalysed by glycine amidinotransferase: GATM.
* 4-Aminobutanoate <=> Homocarnosine. ATP + L-Histidine + 4-Aminobutanoate <=> ADP + Orthophosphate + Homocarnosine (R01991, EC 6.3.2.11). Catalysed by carnosine synthase: CARNS1 (451368).
* 4-Aminobutanoate => Homocarnosine. Homocarnosine + H2O <=> 4-Aminobutanoate + L-Histidine (R01992, EC 3.4.13.18, 3.4.13.20). Catalysed by beta-Ala-His dipeptidase: CNDP1 (455474); cytosolic nonspecific dipeptidase: CNDP2 (455473).
* Putrescine => 4-Aminobutyraldehyde. Putrescine + Oxygen + H2O <=> 4-Aminobutyraldehyde + Ammonia + Hydrogen peroxide (R01151, EC 1.4.3.22). Catalysed by diamine oxidase: AOC1 (107975990).
* 4-Aminobutyraldehyde => 4-Aminobutanoate. 4-Aminobutyraldehyde + NADP+ + H2O <=> 4-Aminobutanoate + NADPH + H+ (R01986, EC 1.2.1.3). Catalysed by aldehyde dehydrogenase (NAD+): ALDH1B1, ALDH3A2, ALDH2; aldehyde dehydrogenase family 9 member A1: ALDH9A1; aldehyde dehydrogenase family 7 member A1: ALDH7A1.
* 4-Aminobutyraldehyde => 4-Aminobutanoate. 4-Aminobutyraldehyde + NAD+ + H2O <=> 4-Aminobutanoate + NADH + H+ (R02549, EC 1.2.1.3). Catalysed by aldehyde dehydrogenase (NAD+): ALDH1B1, ALDH3A2, ALDH2; aldehyde dehydrogenase family 9 member A1: ALDH9A1; aldehyde dehydrogenase family 7 member A1: ALDH7A1.
* Putrescine => N-Acetylputrescine. Acetyl-CoA + Putrescine <=> CoA + N-Acetylputrescine (R01154, EC 2.3.1.57). Catalysed by diamine N-acetyltransferase: SAT2 (455216), SAT1 (107971113).
* S-Adenosylmethioninamine + Spermidine => Spermine. S-Adenosylmethioninamine + Spermidine <=> 5'-Methylthioadenosine + Spermine (R02869, EC 2.5.1.22). Catalysed by spermine synthase: SMS (107966193), 739762.
* Spermine => Spermidine. Spermine + Oxygen + H2O <=> Spermidine + 3-Aminopropanal + Hydrogen peroxide (R09076, EC 1.5.3.16). Catalysed by spermine oxidase: SMOX (458074).
* L-Glutamate 5-semialdehyde => L-Glutamate. L-Glutamate 5-semialdehyde + NAD+ + H2O <=> L-Glutamate + NADH + H+ (R00245, EC 1.2.1.88). Catalysed by 1-pyrroline-5-carboxylate dehydrogenase: ALDH4A1.
* (S)-1-Pyrroline-5-carboxylate => L-Glutamate. (S)-1-Pyrroline-5-carboxylate + NAD+ + 2 H2O <=> L-Glutamate + NADH + H+ (R00707, EC 1.2.1.88). Catalysed by 1-pyrroline-5-carboxylate dehydrogenase: ALDH4A1.
* L-Proline => Hydroxyproline. L-Proline + 2-Oxoglutarate + Oxygen <=> Hydroxyproline + Succinate + CO2 (R01252, EC 1.14.11.2). Catalysed by prolyl 4-hydroxylase: P4HA3 (748564), P4HA1 (450891), P4HA2 (462047).
* Hydroxyproline => L-1-Pyrroline-3-hydroxy-5-carboxylate. Hydroxyproline + Quinone <=> L-1-Pyrroline-3-hydroxy-5-carboxylate + Hydroquinone (R03295, EC 1.5.5.3). Catalysed by hydroxyproline dehydrogenase: PRODH2 (469076).
* L-1-Pyrroline-3-hydroxy-5-carboxylate => Hydroxyproline. Hydroxyproline + NAD+ <=> L-1-Pyrroline-3-hydroxy-5-carboxylate + NADH + H+ (R03291, EC 1.5.1.2). Catalysed by pyrroline-5-carboxylate reductase: PYCR3, PYCR1, PYCR2.
* L-1-Pyrroline-3-hydroxy-5-carboxylate => Hydroxyproline. Hydroxyproline + NADP+ <=> L-1-Pyrroline-3-hydroxy-5-carboxylate + NADPH + H+ (R03293, EC 1.5.1.2). Catalysed by pyrroline-5-carboxylate reductase: PYCR3, PYCR1, PYCR2.
* L-4-Hydroxyglutamate semialdehyde => L-erythro-4-Hydroxyglutamate. L-erythro-4-Hydroxyglutamate + NADH + H+ <=> L-4-Hydroxyglutamate semialdehyde + NAD+ + H2O (R05051, EC 1.2.1.88). Catalysed by 1-pyrroline-5-carboxylate dehydrogenase: ALDH4A1.
* L-erythro-4-Hydroxyglutamate => (4R)-4-Hydroxy-2-oxoglutarate. L-erythro-4-Hydroxyglutamate + 2-Oxoglutarate <=> (4R)-4-Hydroxy-2-oxoglutarate + L-Glutamate (R05052, EC 2.6.1.1). Catalysed by aspartate aminotransferase, cytoplasmic: GOT1 (450664), GOT1L1 (747942); aspartate aminotransferase, mitochondrial: GOT2 (467989).
* (4R)-4-Hydroxy-2-oxoglutarate => Glyoxylate + Pyruvate. (4R)-4-Hydroxy-2-oxoglutarate <=> Pyruvate + Glyoxylate (R00471, EC 4.1.3.16). Catalysed by 4-hydroxy-2-oxoglutarate aldolase: HOGA1 (742884).
* L-1-Pyrroline-3-hydroxy-5-carboxylate => L-erythro-4-Hydroxyglutamate. L-1-Pyrroline-3-hydroxy-5-carboxylate + NAD+ + 2 H2O <=> L-erythro-4-Hydroxyglutamate + NADH + H+ (R04444, EC 1.2.1.88). Catalysed by 1-pyrroline-5-carboxylate dehydrogenase: ALDH4A1.
* L-1-Pyrroline-3-hydroxy-5-carboxylate => L-erythro-4-Hydroxyglutamate. L-1-Pyrroline-3-hydroxy-5-carboxylate + NADP+ + 2 H2O <=> L-erythro-4-Hydroxyglutamate + NADPH + H+ (R04445, EC 1.2.1.88). Catalysed by 1-pyrroline-5-carboxylate dehydrogenase: ALDH4A1.
* D-Proline => 1-Pyrroline-2-carboxylate. D-Proline + Oxygen <=> 1-Pyrroline-2-carboxylate + Hydrogen peroxide (R02894, EC 1.4.3.3). Catalysed by D-amino-acid oxidase: DAO (743881).
* Peptide => L-Proline. Peptide + H2O <=> L-Proline + Peptide (R00135, EC 3.4.11.5). Catalysed by cytosol aminopeptidase: LAP3 (461132).
* trans-3-Hydroxy-L-proline => 1-Pyrroline-2-carboxylate. trans-3-Hydroxy-L-proline <=> 1-Pyrroline-2-carboxylate + H2O (R04374, EC 4.2.1.77). Catalysed by trans-L-3-hydroxyproline dehydratase: L3HYPDH (112204140).

[Compounds on the reference map, across all species]
Peptide; S-Adenosyl-L-methionine; Pyruvate; L-Glutamate; Glyoxylate; L-Arginine; L-Ornithine; Urea; Putrescine; L-Proline; Agmatine; Sarcosine; p-Coumaroyl-CoA; Creatine; Spermidine; 4-Aminobutanoate; Feruloyl-CoA; 5-Aminopentanoate; N-Carbamoylputrescine; L-Aspartate 4-semialdehyde; Nitric oxide; 4-Aminobutyraldehyde; Guanidinoacetate; Spermine; D-Proline; Creatinine; Homocarnosine; 1,3-Diaminopropane; 4-Guanidinobutanoate; N-Carbamoylsarcosine; 5-Amino-2-oxopentanoic acid; S-Adenosylmethioninamine; Hydroxyproline; L-Glutamate 5-semialdehyde; N-Acetyl-L-glutamate 5-semialdehyde; Nopaline; Phosphocreatine; N-Methylhydantoin; 4-Guanidinobutanal; N-Acetylputrescine; 4-Acetamidobutanoate; 4-Guanidinobutanamide; Phosphoguanidinoacetate; L-Glutamyl 5-phosphate; N2-Succinyl-L-arginine; Norspermidine; N2-Succinyl-L-ornithine; 1-Pyrroline-2-carboxylate; 5-Guanidino-2-oxopentanoate; (S)-1-Pyrroline-5-carboxylate; Octopine; L-1-Pyrroline-3-hydroxy-5-carboxylate; trans-3-Hydroxy-L-proline; N-Succinyl-L-glutamate; N-Succinyl-L-glutamate 5-semialdehyde; N(omega)-Hydroxyarginine; N4-Acetylaminobutanal; L-4-Hydroxyglutamate semialdehyde; L-Arginine phosphate; (4R)-4-Hydroxy-2-oxoglutarate; L-erythro-4-Hydroxyglutamate; Feruloylputrescine; gamma-L-Glutamylputrescine; gamma-Glutamyl-gamma-aminobutyraldehyde; 4-(L-gamma-Glutamylamino)butanoate; Carboxyspermidine; Carboxynorspermidine; p-Coumaroylputrescine; cis-3-Hydroxy-L-proline

[Modules complete in this genome]
* Polyamine biosynthesis, arginine => ornithine => putrescine (M00134)
* GABA biosynthesis, eukaryotes, putrescine => GABA (M00135)
* Creatine pathway (M00047)
* Proline biosynthesis, glutamate => proline (M00015)
* Proline degradation, proline => glutamate (M00970)
* Proline metabolism (M00972)

[Related pathways]
* Citrate cycle (TCA cycle); Arginine biosynthesis; Alanine, aspartate and glutamate metabolism; Glycine, serine and threonine metabolism; Cysteine and methionine metabolism; Lysine degradation; beta-Alanine metabolism; D-Amino acid metabolism; Glutathione metabolism; Glyoxylate and dicarboxylate metabolism; Butanoate metabolism; Pantothenate and CoA biosynthesis

[References]
* Haake P and Allen GW. Studies on phosphorylation by phosphoroguanidinates. The mechanism of action of creatine: ATP transphosphorylase (creatine kinase). Proc Natl Acad Sci U S A 68:2691-3 (1971) PMID:5288244
* Kurihara S et al. Gamma-glutamyl-gamma-aminobutyrate hydrolase in the putrescine utilization pathway of Escherichia coli K-12. FEMS Microbiol Lett 256:318-23 (2006) doi:10.1111/j.1574-6968.2006.00137.x
* Kurihara S et al. A novel putrescine utilization pathway involves gamma-glutamylated intermediates of Escherichia coli K-12. J Biol Chem 280:4602-8 (2005) doi:10.1074/jbc.M411114200
